Riboflavin biosynthesis in Pseudomonas knackmussii B13

Class: Cofactor biosynthesis. Proteins placed by automatic annotation (unreviewed entries).

Sub-pathway: 2-hydroxy-3-oxobutyl phosphate from D-ribulose 5-phosphate
Step 1 of 1: 3,4-dihydroxy-2-butanone-4-phosphate synthase (EC 4.1.99.12). Genes: ribb1 (PKB_0281, A0A024H9S2), ribb3 (PKB_0691, A0A024HBW6), ribb5 (PKB_4335, A0A024HKU8)
  D-ribulose 5-phosphate = (2S)-2-hydroxy-3-oxobutyl phosphate + formate + H(+) [RHEA:18457]

Sub-pathway: 5-amino-6-(D-ribitylamino)uracil from GTP
Step 1 of 4: GTP cyclohydrolase II (EC 3.5.4.25). Genes: ribA (PKB_0697, A0A024HAJ3)
  GTP + 4 H2O = 2,5-diamino-6-hydroxy-4-(5-phosphoribosylamino)-pyrimidine + formate + 2 phosphate + 3 H(+) [RHEA:23704]
Step 2 of 4: diaminohydroxyphosphoribosylaminopyrimidine deaminase (EC 3.5.4.26); 5-amino-6-(5-phosphoribosylamino)uracil reductase (EC 1.1.1.193). Genes: ribD (PKB_0689, A0A024HC20)
  2,5-diamino-6-hydroxy-4-(5-phosphoribosylamino)-pyrimidine + H2O + H(+) = 5-amino-6-(5-phospho-D-ribosylamino)uracil + NH4(+) [RHEA:21868]
  5-amino-6-(5-phospho-D-ribitylamino)uracil + NADP(+) = 5-amino-6-(5-phospho-D-ribosylamino)uracil + NADPH + H(+) [RHEA:17845]

Sub-pathway: riboflavin from 2-hydroxy-3-oxobutyl phosphate and 5-amino-6-(D-ribitylamino)uracil
Step 1 of 2: 6,7-dimethyl-8-ribityllumazine synthase (EC 2.5.1.78). Genes: ribH (PKB_0692, A0A024HAI9)
  (2S)-2-hydroxy-3-oxobutyl phosphate + 5-amino-6-(D-ribitylamino)uracil = 6,7-dimethyl-8-(1-D-ribityl)lumazine + phosphate + 2 H2O + H(+) [RHEA:26152]
